Organism: Actinotalea ferrariae CF5-4. Proteins placed by automatic annotation (unreviewed entries).

Sub-pathway: D-glyceraldehyde 3-phosphate and glycerone phosphate from D-glucose
Step 2 of 4: glucose-6-phosphate isomerase (EC 5.3.1.9). Genes: pgi (N866_09795, A0A021VM62)
  alpha-D-glucose 6-phosphate = beta-D-fructose 6-phosphate [RHEA:11816]
Step 3 of 4: diphosphate--fructose-6-phosphate 1-phosphotransferase (EC 2.7.1.90). Genes: pfp (N866_06225, A0A021VUE8)
  beta-D-fructose 6-phosphate + diphosphate = beta-D-fructose 1,6-bisphosphate + phosphate + H(+) [RHEA:13613]
Step 3 of 4: 6-phosphofructokinase (EC 2.7.1.11). Genes: pfkA (N866_13650, A0A021VYV0)
  beta-D-fructose 6-phosphate + ATP = beta-D-fructose 1,6-bisphosphate + ADP + H(+) [RHEA:16109]
Step 4 of 4: fructose-bisphosphate aldolase (EC 4.1.2.13). Genes: N866_03525 (A0A021VPD2)
  beta-D-fructose 1,6-bisphosphate = D-glyceraldehyde 3-phosphate + dihydroxyacetone phosphate [RHEA:14729]

Sub-pathway: D-glyceraldehyde 3-phosphate from glycerone phosphate
Step 1 of 1: triose-phosphate isomerase (EC 5.3.1.1). Genes: tpiA (N866_16395, A0A021VY81)
  D-glyceraldehyde 3-phosphate = dihydroxyacetone phosphate [RHEA:18585]

Sub-pathway: pyruvate from D-glyceraldehyde 3-phosphate
Step 2 of 5: phosphoglycerate kinase (EC 2.7.2.3). Genes: pgk (N866_16400, A0A021VSB9)
  (2R)-3-phosphoglycerate + ATP = (2R)-3-phospho-glyceroyl phosphate + ADP [RHEA:14801]
Step 3 of 5: phosphoglycerate mutase (2,3-diphosphoglycerate-dependent) (EC 5.4.2.11); phosphoglycerate mutase (2,3-diphosphoglycerate-independent) (EC 5.4.2.12). Genes: gpmA (N866_17870, A0A021VRW8), N866_06410 (A0A021VUA8)
  (2R)-2-phosphoglycerate = (2R)-3-phosphoglycerate [RHEA:15901]
Step 4 of 5: phosphopyruvate hydratase (EC 4.2.1.11). Genes: eno (N866_12060, A0A021VPW6)
  (2R)-2-phosphoglycerate = phosphoenolpyruvate + H2O [RHEA:10164]
Step 5 of 5: pyruvate kinase (EC 2.7.1.40). Genes: N866_16560 (A0A021VY65)
  pyruvate + ATP = phosphoenolpyruvate + ADP + H(+) [RHEA:18157]

Pathway: glycolysis (carbohydrate degradation) in Actinotalea ferrariae CF5-4.
